Organism: Vanilla planifolia
Source: MapMan bin assignment (PLAZA 5.0)

Genes assigned to this bin (1):
- HPP92_018727

MapMan bin: Cell cycle organisation > cytokinesis > phragmoplast microtubule organization > phragmoplast integrity regulator (Kinesin-12)
Identifier: 13.4.3.7
Parent bin: Cell cycle organisation > cytokinesis > phragmoplast microtubule organization
